Aminoacyl-tRNA biosynthesis in unclassified Clostridiales 5 (metagenomic species pangenome msp_0723)
Subsystem of Gut microbiome atlas model msp_0723, a genome-scale metabolic model of unclassified Clostridiales 5 (metagenomic species pangenome msp_0723). It holds 18 reactions.
The model file names no subsystems; reactions are grouped by the subsystem or pathway that their identifiers have in BiGG, VMH, KEGG or MetaCyc, so a group may be only a fragment of its pathway.

reaction | equation | compartment | EC | gene rule | PMID
rxn06280: L-Tyrosine:tRNA(Tyr) ligase (AMP-forming) | ATP + H+ + L-Tyrosine + tRNA(Tyr) => PPi + AMP + L-Tyrosyl-tRNA(Tyr) | cytosol | 6.1.1.1 | - | -
rxn06300: L-Alanine:tRNA(Ala) ligase (AMP-forming) | ATP + L-Alanine + H+ + tRNA(Ala) => PPi + AMP + L-Alanyl-tRNA | cytosol | 6.1.1.7 | - | -
rxn06432: L-Arginine:tRNA(Arg) ligase (AMP-forming) | ATP + L-Arginine + H+ + tRNA(Arg) => PPi + AMP + L-Arginyl-tRNA | cytosol | 6.1.1.19 | - | -
rxn06434: L-Asparagine:tRNA(Asn) ligase (AMP-forming) | ATP + H+ + L-Asparagine + tRNA(Asn) => PPi + AMP + Asn-tRNA(Asn) | cytosol | 6.1.1.22 | - | -
rxn06435: L-Cysteine:tRNA(Cys) ligase (AMP-forming) | ATP + H+ + L-Cysteine + tRNA(Cys) => PPi + AMP + L-Cysteinyl-tRNA(Cys) | cytosol | 6.1.1.16 | - | -
rxn06437: L-Glutamine:tRNA(Gln) ligase (AMP-forming) | ATP + L-Glutamine + H+ + tRNA(Gln) => PPi + AMP + Gln-tRNA(Gln) | cytosol | 6.1.1.18 | - | -
rxn06438: Glycine:tRNA(Gly) ligase (AMP-forming) | ATP + Glycine + H+ + tRNA(Gly) => PPi + AMP + Glycyl-tRNA(Gly) | cytosol | 6.1.1.14 | - | -
rxn06439: L-Histidine:tRNA(His) ligase (AMP-forming) | ATP + H+ + L-Histidine + tRNA(His) => PPi + AMP + L-Histidyl-tRNA(His) | cytosol | 6.1.1.21 | - | -
rxn06440: L-Isoleucine:tRNA(Ile) ligase (AMP-forming) | ATP + H+ + L-Isoleucine + tRNA(Ile) => PPi + AMP + L-Isoleucyl-tRNA(Ile) | cytosol | 6.1.1.5 | - | -
rxn06441: L-Leucine:tRNA(Leu) ligase (AMP-forming) | ATP + H+ + L-Leucine + tRNA(Leu) => PPi + AMP + L-Leucyl-tRNA | cytosol | 6.1.1.4 | - | -
rxn06443: L-Methionine:tRNAMet ligase (AMP-forming) | ATP + L-Methionine + H+ + tRNA(Met) => PPi + AMP + L-Methionyl-tRNA | cytosol | 6.1.1.10 | - | -
rxn06444: L-Phenylalanine:tRNA(Ala) ligase (AMP-forming) | ATP + L-Phenylalanine + H+ + tRNA(Phe) => PPi + AMP + L-Phenylalanyl-tRNA(Phe) | cytosol | 6.1.1.20 | - | -
rxn06445: L-Proline:tRNA(Pro) ligase (AMP-forming) | ATP + H+ + L-Proline + tRNA(Pro) => PPi + AMP + L-Prolyl-tRNA(Pro) | cytosol | 6.1.1.15 | - | -
rxn06446: L-Serine:tRNA(Ser) ligase (AMP-forming) | ATP + L-Serine + tRNA(Ser) => PPi + AMP + L-Seryl-tRNA(Ser) | cytosol | 6.1.1.11 | - | -
rxn06447: L-Threonine:tRNA(Thr) ligase (AMP-forming) | ATP + L-Threonine + tRNA(Thr) => PPi + AMP + L-Threonyl-tRNA(Thr) | cytosol | 6.1.1.3 | - | -
rxn06448: L-Tryptophan -tRNA(Trp) ligase (AMP-forming) | ATP + L-Tryptophan + H+ + tRNA(Trp) => PPi + AMP + L-Tryptophanyl-tRNA(Trp) | cytosol | 6.1.1.2 | - | -
rxn06449: L-Valine:tRNAVal ligase (AMP-forming) | ATP + H+ + L-Valine + tRNA(Val) => PPi + AMP + L-Valyl-tRNA(Val) | cytosol | 6.1.1.9 | - | -
rxn06936: L-Aspartate:tRNA(Asp) ligase (AMP-forming) | ATP + L-Aspartate + H+ + tRNA(Asp) => PPi + AMP + L-Aspartyl-tRNA(Asp) | cytosol | 6.1.1.12, 6.1.1.23 | - | -